A KEGG organism pathway
Organism: Legionella hackeliae (Prokaryotes > Bacteria > other Gammaproteobacteria > Legionella)
The steps and any description are KEGG's general ones. This genome's genes are matched to them by orthology.

## Genes
mfd (LHA_2124): Transcription-repair-coupling factor [K03723; EC 5.6.2.4]
uvrA (LHA_0411): UvrABC system protein A [K03701]
uvrB (LHA_0056): UvrABC system protein B [K03702]
uvrC (LHA_0831): UvrABC system protein C [K03703]
uvrD (LHA_0758): DNA helicase II [K03657; EC 5.6.2.4]
polA (LHA_0215): DNA polymerase I [K02335; EC 2.7.7.7]
ligA (LHA_1263): DNA ligase [K01972; EC 6.5.1.2]

This pathway is Nucleotide excision repair - Legionella hackeliae.
KEGG pathway lha03420
Class: Genetic Information Processing > Replication and repair
